Propanoate degradation in Zhihengliuella halotolerans

Class: Organic acid metabolism. Proteins placed by automatic annotation (unreviewed entries).

Member: aconitate hydratase (EC 4.2.1.3). Genes: EV380_0716 (A0A4Q8ACE4), EV380_2622 (A0A4V2GA59)
  citrate = D-threo-isocitrate [RHEA:10336]
Member: methylisocitrate lyase (EC 4.1.3.30). Genes: EV380_1386 (A0A4Q8AC81)
  (2S,3R)-3-hydroxybutane-1,2,3-tricarboxylate = pyruvate + succinate [RHEA:16809]
Member: 3-isopropylmalate dehydratase (EC 4.2.1.33). Genes: leuC (EV380_1150, A0A4Q8ADG8)
  (2R,3S)-3-isopropylmalate = (2S)-2-isopropylmalate [RHEA:32287]
